Lipopolysaccharide biosynthesis in Trinickia violacea

Class: Bacterial outer membrane biogenesis. Proteins placed by automatic annotation (unreviewed entries).

Member: 3-deoxy-8-phosphooctulonate synthase (EC 2.5.1.55). Genes: kdsA (FAZ95_08650, A0A4P8IK74)
  D-arabinose 5-phosphate + phosphoenolpyruvate + H2O = 3-deoxy-alpha-D-manno-2-octulosonate-8-phosphate + phosphate [RHEA:14053]
